A KEGG organism pathway
Organism: Cervus canadensis (wapiti) (Eukaryotes > Animals > Mammals > Artiodactyla)
The steps and any description are KEGG's general ones. This genome's genes are matched to them by orthology.

Interactions and regulation (reference wiring, genes placed by orthology):
* GSK3B has lost its interaction with CTNNB1.
* CTNNB1 activates TCF7 group (TCF7, TCF7L1, TCF7L2, LEF1).
* TCF7 group induces expression of BIRC5, MYC and CCND1.
* KRAS/122446047 [KRAS] activates PIK3CA group (PIK3CA, PIK3CD, PIK3R3, PIK3R2, PIK3R1, 122445271 [PIK3CA_B_D]), BRAF/RAF1/ARAF and RALGDS.
* PIK3CA group activates AKT2/AKT3/AKT1.
* AKT2/AKT3/AKT1 phosphorylates GSK3B, BAD and CASP9.
* BRAF/RAF1/ARAF phosphorylates MAP2K1 group (MAP2K1, 122440231 [MAP2K2], 122440910 [MAP2K2], 122446062 [MAP2K2]).
* MAP2K1 group phosphorylates MAPK3/MAPK1/122447261 [ERK].
* MAPK3/MAPK1/122447261 [ERK] phosphorylates JUN, FOS and MYC.
* MYC induces expression of CCND1.
* FOS induces expression of CCND1.
* JUN induces expression of CCND1.
* RALGDS activates RALA/RALB.
* RALA/RALB activates RAC1 group (RAC1, RAC2, RAC3, RHOA, 122448567 [RAC1]).
* RAC1 group activates MAPK10/MAPK9/MAPK8.
* The complex of TGFBR1 + TGFBR2 has lost its interaction with SMAD2/SMAD3.
* SMAD2/SMAD3 binds SMAD4.
* CASP3 activates DCC.
* DCC has lost its interaction with the complex of CASP9 + APPL1.
* The complex of CASP9 + APPL1 has lost its interaction with CASP3.
* BAX inhibits BCL2.
* EGF activates EGFR.
* EGFR activates GRB2.
* EGFR indirectly activates PIK3CA group.
* GRB2 activates SOS1/SOS2.
* SOS1/SOS2 activates HRAS group (HRAS, KRAS, NRAS, 122446047 [KRAS]).
* HRAS group activates BRAF/RAF1/ARAF.
* BRAF/RAF1/ARAF activates MAP2K1 group by phosphorylation.
* MAP2K1 group activates MAPK3/MAPK1/122447261 [ERK] by phosphorylation.
* PIK3CA group activates Phosphatidylinositol-3,4,5-trisphosphate.
* Phosphatidylinositol-3,4,5-trisphosphate activates AKT2/AKT3/AKT1.
* AKT2/AKT3/AKT1 activates MTOR.
* MTOR activates RPS6KB2/RPS6KB1.
* PMAIP1 inhibits BCL2.
* BCL2L11 inhibits BCL2.
* BAD inhibits BCL2.
* BBC3 inhibits BCL2.
* TP53 has lost its interaction with CDKN1A, GADD45G/GADD45A/GADD45B, BAX, BAK1, DDB2 and POLK.
* TGFA activates EGFR.
* EREG activates EGFR.
* AREG activates EGFR.

Genes:
* PIK3CA (122444906): phosphatidylinositol 4,5-bisphosphate 3-kinase catalytic subunit alpha isoform [K00922; EC 2.7.1.153]
* 122445271: phosphatidylinositol 4 [K00922; EC 2.7.1.153]
* PIK3CD (122451688): phosphatidylinositol 4,5-bisphosphate 3-kinase catalytic subunit delta isoform isoform X1 [K00922; EC 2.7.1.153]
* APC2 (122439955): adenomatous polyposis coli protein 2 isoform X1 [K02085]
* APC (122442941): adenomatous polyposis coli protein isoform X1 [K02085]
* CTNNB1 (122425067): catenin beta-1 [K02105]
* AXIN1 (122433487): axin-1 isoform X1 [K02157]
* BAD (122430652): bcl2-associated agonist of cell death [K02158]
* BAX (122421035): apoptosis regulator BAX isoform X1 [K02159]
* BCL2 (122425862): apoptosis regulator Bcl-2 isoform X1 [K02161]
* CASP3 (122432443): caspase-3 isoform X1 [K02187; EC 3.4.22.56]
* TCF7 (122439921): transcription factor 7 isoform X1 [K02620]
* PIK3R3 (122437038): phosphatidylinositol 3-kinase regulatory subunit gamma isoform X1 [K02649]
* PIK3R2 (122440740): LOW QUALITY PROTEIN: phosphatidylinositol 3-kinase regulatory subunit beta [K02649]
* PIK3R1 (122454626): phosphatidylinositol 3-kinase regulatory subunit alpha isoform X1 [K02649]
* HRAS (122430591): GTPase HRas isoform X1 [K02833]
* GSK3B (122445589): glycogen synthase kinase-3 beta isoform X1 [K03083; EC 2.7.11.26]
* SOS1 (122441591): son of sevenless homolog 1 isoform X1 [K03099]
* SOS2 (122443464): son of sevenless homolog 2 isoform X1 [K03099]
* POLK (122442982): DNA polymerase kappa [K03511; EC 2.7.7.7]
* EGF (122422171): LOW QUALITY PROTEIN: pro-epidermal growth factor [K04357]
* EGFR (122424243): epidermal growth factor receptor [K04361; EC 2.7.10.1]
* GRB2 (122436698): growth factor receptor-bound protein 2 [K04364]
* BRAF (122438725): serine/threonine-protein kinase B-raf isoform X1 [K04365; EC 2.7.11.1]
* RAF1 (122425059): RAF proto-oncogene serine/threonine-protein kinase isoform X1 [K04366; EC 2.7.11.1]
* MAP2K1 (122443062): dual specificity mitogen-activated protein kinase kinase 1 isoform X1 [K04368; EC 2.7.12.2]
* 122440231: dual specificity mitogen-activated protein kinase kinase 2-like [K04369; EC 2.7.12.2]
* 122440910: dual specificity mitogen-activated protein kinase kinase 2-like [K04369; EC 2.7.12.2]
* 122446062: LOW QUALITY PROTEIN: dual specificity mitogen-activated protein kinase kinase 2-like [K04369; EC 2.7.12.2]
* MAPK3 (122433033): mitogen-activated protein kinase 3 [K04371; EC 2.7.11.24]
* 122447261: mitogen-activated protein kinase 1-like [K04371; EC 2.7.11.24]
* MAPK1 (122455309): mitogen-activated protein kinase 1 [K04371; EC 2.7.11.24]
* MYC (122451212): myc proto-oncogene protein [K04377]
* FOS (122443873): proto-oncogene C-Fos [K04379]
* AXIN2 (122425340): axin-2 isoform X1 [K04385]
* TGFBR2 (122424266): TGF-beta receptor type-2 [K04388; EC 2.7.11.30]
* RAC1 (122433321): ras-related C3 botulinum toxin substrate 1 isoform X1 [K04392]
* 122448567: ras-related C3 botulinum toxin substrate 1-like [K04392]
* CASP9 (122452241): caspase-9 [K04399; EC 3.4.22.62]
* GADD45G (122432031): growth arrest and DNA damage-inducible protein GADD45 gamma [K04402]
* GADD45A (122436847): growth arrest and DNA damage-inducible protein GADD45 alpha [K04402]
* GADD45B (122440181): growth arrest and DNA damage-inducible protein GADD45 beta [K04402]
* MAPK10 (122428339): mitogen-activated protein kinase 10 isoform X1 [K04440; EC 2.7.11.24]
* MAPK9 (122440572): mitogen-activated protein kinase 9 isoform X1 [K04440; EC 2.7.11.24]
* MAPK8 (122446321): mitogen-activated protein kinase 8 isoform X1 [K04440; EC 2.7.11.24]
* JUN (122436906): transcription factor AP-1 [K04448]
* TP53 (122445826): cellular tumor antigen P53 [K04451]
* AKT2 (122420500): RAC-beta serine/threonine-protein kinase [K04456; EC 2.7.11.1]
* AKT3 (122452448): RAC-gamma serine/threonine-protein kinase isoform X1 [K04456; EC 2.7.11.1]
* AKT1 (122455107): RAC-alpha serine/threonine-protein kinase [K04456; EC 2.7.11.1]
* TCF7L1 (122441729): transcription factor 7-like 1 isoform X1 [K04490]
* TCF7L2 (122445909): transcription factor 7-like 2 isoform X1 [K04491]
* LEF1 (122422034): lymphoid enhancer-binding factor 1 isoform X1 [K04492]
* SMAD2 (122425874): mothers against decapentaplegic homolog 2 [K04500]
* SMAD4 (122425381): mothers against decapentaplegic homolog 4 [K04501]
* CCND1 (122430666): G1/S-specific cyclin-D1 isoform X1 [K04503]
* RHOA (122424963): transforming protein RhoA [K04513]
* TGFBR1 (122453210): TGF-beta receptor type-1 isoform X1 [K04674; EC 2.7.11.30]
* RPS6KB2 (122430962): ribosomal protein S6 kinase beta-2 isoform X1 [K04688; EC 2.7.11.1]
* RPS6KB1 (122450141): ribosomal protein S6 kinase beta-1 isoform X1 [K04688; EC 2.7.11.1]
* CDKN1A (122429747): cyclin-dependent kinase inhibitor 1 [K06625]
* DCC (122425850): deleted in colorectal carcinoma [K06765]
* MTOR (122452383): serine/threonine-protein kinase mTOR [K07203; EC 2.7.11.1]
* KRAS (122423876): GTPase KRas isoform X1 [K07827]
* 122446047: GTPase KRas [K07827]
* NRAS (122435924): GTPase NRas [K07828]
* RALA (122438558): ras-related protein Ral-A [K07834]
* RALB (122453526): ras-related protein Ral-B [K07835]
* RAC2 (122423661): ras-related C3 botulinum toxin substrate 2 [K07860]
* RAC3 (122438676): ras-related C3 botulinum toxin substrate 3 [K07861]
* BIRC5 (122437556): baculoviral IAP repeat-containing protein 5 [K08731]
* RALGDS (122442306): ral guanine nucleotide dissociation stimulator isoform X1 [K08732]
* APPL1 (122424512): DCC-interacting protein 13-alpha isoform X1 [K08733]
* MLH1 (122424450): DNA mismatch repair protein Mlh1 isoform X1 [K08734]
* MSH2 (122441650): DNA mismatch repair protein Msh2 [K08735]
* MSH3 (122440810): DNA mismatch repair protein Msh3 [K08736]
* MSH6 (122441652): DNA mismatch repair protein Msh6 isoform X1 [K08737]
* 122432475: cytochrome c-like [K08738]
* 122434040: cytochrome c [K08738]
* 122435448: cytochrome c [K08738]
* 122436938: cytochrome c-like [K08738]
* 122438479: cytochrome c [K08738]
* 122440592: cytochrome c [K08738]
* 122443337: cytochrome c-like [K08738]
* 122444772: cytochrome c-like [K08738]
* 122453615: cytochrome c [K08738]
* 122454513: cytochrome c-like [K08738]
* TGFA (122441530): protransforming growth factor alpha isoform X1 [K08774]
* ARAF (122434589): serine/threonine-protein kinase A-Raf isoform X1 [K08845; EC 2.7.11.1]
* AREG (122428214): amphiregulin [K09782]
* EREG (122428017): proepiregulin [K09784]
* PMAIP1 (122425792): phorbol-12-myristate-13-acetate-induced protein 1 [K10131]
* BBC3 (122421529): bcl-2-binding component 3 isoform X1 [K10132]
* DDB2 (122450465): DNA damage-binding protein 2 isoform X1 [K10140]
* TGFB1 (122420314): transforming growth factor beta-1 proprotein [K13375]
* TGFB2 (122452400): transforming growth factor beta-2 proprotein isoform X1 [K13376]
* TGFB3 (122443885): transforming growth factor beta-3 proprotein [K13377]
* BAK1 (122430151): bcl-2 homologous antagonist/killer [K14021]
* BCL2L11 (122441336): bcl-2-like protein 11 isoform X1 [K16341]
* SMAD3 (122443073): mothers against decapentaplegic homolog 3 [K23605]

Name of this pathway: Colorectal cancer - Cervus canadensis (wapiti)
KEGG pathway ccad05210
Class: Human Diseases > Cancer: specific types
